L-lysine biosynthesis via AAA pathway in Pichia kudriavzevii

Class: Amino-acid biosynthesis. Proteins placed by automatic annotation (unreviewed entries).

Sub-pathway: L-alpha-aminoadipate from 2-oxoglutarate
Step 1 of 5: homocitrate synthase (EC 2.3.3.14). Genes: C5L36_0D05690 (A0A1V2LQD8), C5L36_0C01170 (A0A2U9R541)
  acetyl-CoA + 2-oxoglutarate + H2O = (2R)-homocitrate + CoA + H(+) [RHEA:12929]
Step 3 of 5: homoaconitate hydratase (EC 4.2.1.36). Genes: C5L36_0B00600 (A0A099NY32)
  (2R,3S)-homoisocitrate = cis-homoaconitate + H2O [RHEA:15485]

Sub-pathway: L-lysine from L-alpha-aminoadipate (fungal route)
Step 1 of 3: L-2-aminoadipate reductase (EC 1.2.1.95); L-aminoadipate-semialdehyde dehydrogenase (EC 1.2.1.31). Genes: C5L36_0B12020 (A0A2U9R412)
  (S)-2-amino-6-oxohexanoate + AMP + diphosphate + NADP(+) = L-2-aminoadipate + NADPH + ATP + H(+) [RHEA:46936]
  (S)-2-amino-6-oxohexanoate + NADP(+) + H2O = L-2-aminoadipate + NADPH + 2 H(+) [RHEA:12304]
  (S)-2-amino-6-oxohexanoate + NAD(+) + H2O = L-2-aminoadipate + NADH + 2 H(+) [RHEA:12308]
Step 3 of 3: saccharopine dehydrogenase (NAD(+), L-lysine-forming) (EC 1.5.1.7). Genes: C5L36_0C04460 (A0A1Z8JU01)
  L-saccharopine + NAD(+) + H2O = L-lysine + 2-oxoglutarate + NADH + H(+) [RHEA:12440]
